Thiamine diphosphate biosynthesis in Lunatimonas lonarensis

Class: Cofactor biosynthesis. Proteins placed by automatic annotation (unreviewed entries).

Sub-pathway: 4-methyl-5-(2-phosphoethyl)-thiazole from 5-(2-hydroxyethyl)-4-methylthiazole
Step 1 of 1: hydroxyethylthiazole kinase (EC 2.7.1.50). Genes: thiM (ADIS_4306, R7ZM14)
  5-(2-hydroxyethyl)-4-methylthiazole + ATP = 4-methyl-5-(2-phosphooxyethyl)-thiazole + ADP + H(+) [RHEA:24212]

Sub-pathway: thiamine phosphate from 4-amino-2-methyl-5-diphosphomethylpyrimidine and 4-methyl-5-(2-phosphoethyl)-thiazole
Step 1 of 1: thiamine phosphate synthase (EC 2.5.1.3). Genes: thiE (ADIS_4305, R7ZMA1)
  4-methyl-5-(2-phosphooxyethyl)-thiazole + 4-amino-2-methyl-5-(diphosphooxymethyl)pyrimidine + H(+) = thiamine phosphate + diphosphate [RHEA:22328]
  2-[(2R,5Z)-2-carboxy-4-methylthiazol-5(2H)-ylidene]ethyl phosphate + 4-amino-2-methyl-5-(diphosphooxymethyl)pyrimidine + 2 H(+) = thiamine phosphate + CO2 + diphosphate [RHEA:47844]
  2-(2-carboxy-4-methylthiazol-5-yl)ethyl phosphate + 4-amino-2-methyl-5-(diphosphooxymethyl)pyrimidine + 2 H(+) = thiamine phosphate + CO2 + diphosphate [RHEA:47848]

Sub-pathway: thiamine diphosphate from thiamine phosphate
Step 1 of 1: thiamine-phosphate kinase (EC 2.7.4.16). Genes: thiL (ADIS_2608, R7ZS83)
  thiamine phosphate + ATP = thiamine diphosphate + ADP [RHEA:15913]

Not placed at a step:
Member: aminopyrimidine aminohydrolase (EC 3.5.99.2). Genes: ADIS_4303 (R7ZM32)
  4-amino-5-aminomethyl-2-methylpyrimidine + H2O = 4-amino-5-hydroxymethyl-2-methylpyrimidine + NH4(+) [RHEA:31799]
  thiamine + H2O = 5-(2-hydroxyethyl)-4-methylthiazole + 4-amino-5-hydroxymethyl-2-methylpyrimidine + H(+) [RHEA:17509]
